Nitrogen metabolism in Aestuariibacter aggregatus CGMCC 1 8995
Subsystem of EMBL GEMs Aestuariibacter aggregatus CGMCC 1 8995, a genome-scale metabolic model of Aestuariibacter aggregatus CGMCC 1 8995. It holds 10 reactions and 9 genes.
The model file names no subsystems; reactions are grouped by the subsystem or pathway that their identifiers have in BiGG, VMH, KEGG or MetaCyc, so a group may be only a fragment of its pathway.

reaction | equation | compartment | EC | gene rule | PMID
AGMDA: Agmatine deaminase | Agmatine + H2O => H+ + Ammonium + N-Carbamoylputrescine | cytosol | 3.5.3.12 | WP_084526063.1 | -
CBPAH: N-carbamoylputrescine amidohydrolase | 2 H+ + 2 H2O + N-Carbamoylputrescine => Bicarbonate + Ammonium + Putrescine | cytosol | - | WP_073316633.1 | -
CYNTAH: Cyanate aminohydrolase | Cyanate + 3 H+ + Bicarbonate => 2 CO2 + Ammonium | cytosol | 4.2.1.104 | WP_073324548.1 | -
ALLTN: Allantoinase | Allantoin + H2O => Allantoate + H+ | cytosol | 3.5.2.5 | WP_073324924.1 | -
H2CO3D: Carboxylic acid dissociation | CO2 + H2O <=> Carbonic acid | cytosol | - | WP_073322404.1 or WP_073324909.1 | -
NO3R1bpp: Nitrate reductase (Ubiquinol-8) | Ubiquinol-8 [cytosol] + Nitrate [periplasm] => Ubiquinone-8 [cytosol] + H2O [periplasm] + Nitrite [periplasm] | several | - | - | -
NODOx: Nitric oxide dioxygenase | NADH + 2 Nitric oxide + 2 O2 => H+ + NAD+ + 2 Nitrate | cytosol | 1.14.12.17 | WP_073322598.1 | -
NAR_syn: Ferredoxin-nitrate reductase | 2 H+ + Nitrate + 2 Reduced ferredoxin => H2O + Nitrite + 2 Oxidized ferredoxin | cytosol | 1.7.7.2 | WP_073324944.1 | -
NODOy: Nitric oxide dioxygenase | NADPH + 2 Nitric oxide + 2 O2 => H+ + NADP+ + 2 Nitrate | cytosol | 1.14.12.17 | WP_073322598.1 | -
UGLYCH: Ureidoglycolate hydrolase | 2 H+ + H2O + (-)-Ureidoglycolate => CO2 + Glyoxylate + 2 Ammonium | cytosol | 3.5.3.19 | WP_073324915.1 | -